One subsystem of EMBL GEMs Acidovorax valerianellae DSM 16619, a genome-scale metabolic model of Acidovorax valerianellae DSM 16619: 10 reactions and 9 genes.
The model file names no subsystems; reactions are grouped by the subsystem or pathway that their identifiers have in BiGG, VMH, KEGG or MetaCyc, so a group may be only a fragment of its pathway.

reaction | equation | compartment | EC | gene rule | PMID
Folate reductase | Nicotinamide adenine dinucleotide phosphate - reduced + Folate → 7,8-Dihydrofolate + Nicotinamide adenine dinucleotide phosphate | cytosol | 1.5.1.3 | WP_092741049.1 | -
Glycolaldehyde dehydrogenase | Glycolaldehyde + H2O + Nicotinamide adenine dinucleotide → Glycolate + 2 H+ + Nicotinamide adenine dinucleotide - reduced | cytosol | 1.2.1.21 | WP_092740035.1 | -
2-amino-4-hydroxy-6-hydroxymethyldihydropteridine diphosphokinase | ATP + 2 Amino 4 hydroxy 6 hydroxymethyl 7 8 dihydropteridine → AMP + H+ + 2 Amino 4 hydroxy 6 hydroxymethyl 7 8 dihydropteridine diphosphate | cytosol | - | WP_092740653.1 | -
Dihydropteroate synthase | 4-Aminobenzoate + 2 Amino 4 hydroxy 6 hydroxymethyl 7 8 dihydropteridine diphosphate → Dihydropteroate + Diphosphate | cytosol | 2.5.1.15 | WP_092739548.1 or WP_092740653.1 | -
Methylenetetrahydrofolate dehydrogenase (NADP) | 5,10-Methylenetetrahydrofolate + Nicotinamide adenine dinucleotide phosphate ⇌ 5,10-Methenyltetrahydrofolate + Nicotinamide adenine dinucleotide phosphate - reduced | cytosol | 1.5.1.5 | WP_092739230.1 | -
Methenyltetrahydrofolate cyclohydrolase | H2O + 5,10-Methenyltetrahydrofolate ⇌ 10-Formyltetrahydrofolate + H+ | cytosol | 3.5.4.9 | WP_092739230.1 | -
Formyltetrahydrofolate deformylase | 10-Formyltetrahydrofolate + H2O → Formate + H+ + 5,6,7,8-Tetrahydrofolate | cytosol | 3.5.1.10 | WP_092744865.1 | -
Tetrahydrofolate aminomethyltransferase | H2O + 5,10-Methenyltetrahydrofolate → 5-Formyltetrahydrofolate + H+ | cytosol | 2.1.2.10 | WP_092739800.1 | -
Aminomethyltransferase | 5-Formyltetrahydrofolate + H+ → H2O + 5,10-Methenyltetrahydrofolate | cytosol | 2.1.2.10 | WP_092746078.1 | -
5 10 methylenetetrahydrofolatereductase  NADPH | 2 H+ + 5,10-Methylenetetrahydrofolate + Nicotinamide adenine dinucleotide phosphate - reduced → 5-Methyltetrahydrofolate + Nicotinamide adenine dinucleotide phosphate | cytosol | 1.5.1.20 | WP_092745283.1 | -

Genes: WP_092739548.1, WP_092740653.1, WP_092741049.1, WP_092746078.1, WP_092744865.1, WP_092740035.1, WP_092739230.1, WP_092745283.1, WP_092739800.1

Subsystem: Folate Metabolism